EMBL GEMs Chlamydia trachomatis 434 Bu: Transport, Outer Membrane
Organism: Chlamydia trachomatis 434 Bu
5 reactions and 1 gene.
The model file names no subsystems; reactions are grouped by the subsystem or pathway that their identifiers have in BiGG, VMH, KEGG or MetaCyc, so a group may be only a fragment of its pathway.

1. Fatty acid (dodecanoate) transport via facilitated irreversible diffusion (extracellular to periplasm)
   Dodecanoate (n-C12:0) [extracellular space] -> Dodecanoate (n-C12:0) [periplasm]

2. Guanine transport via diffusion (extracellular to periplasm)
   Guanine [extracellular space] <-> Guanine [periplasm]
   Genes: YP_001654932.1

3. KDO(2)-lipid IV A transport via vector (periplasm to extracellular)
   KDO(2)-lipid IV(A) [periplasm] -> KDO(2)-lipid IV(A) [extracellular space]

4. Protoheme transport irreversible out via diffusion (periplasm to extracellular)
   Protoheme [periplasm] -> Protoheme [extracellular space]

5. Toluene  outer membrane porin transport
   Toluene [extracellular space] <-> Toluene [periplasm]
   Genes: YP_001654932.1